Organism: Fusarium albosuccineum. Proteins placed by automatic annotation (unreviewed entries).

Sub-pathway: sulfite from sulfate
Step 1 of 3: sulfate adenylyltransferase (EC 2.7.7.4); adenylyl-sulfate kinase (EC 2.7.1.25). Genes: MET3 (FALBO_5789, A0A8H4LDF1)
  sulfate + ATP + H(+) = adenosine 5'-phosphosulfate + diphosphate [RHEA:18133]
  adenosine 5'-phosphosulfate + ATP = 3'-phosphoadenylyl sulfate + ADP + H(+) [RHEA:24152]
Step 2 of 3: adenylyl-sulfate kinase (EC 2.7.1.25). Genes: FALBO_8523 (A0A8H4P9V2)
  adenosine 5'-phosphosulfate + ATP = 3'-phosphoadenylyl sulfate + ADP + H(+) [RHEA:24152]

Pathway: hydrogen sulfide biosynthesis (sulfur metabolism) in Fusarium albosuccineum.
